RNA polymerase - Mucilaginibacter gotjawali
KEGG pathway mgot03020
Organism: Mucilaginibacter gotjawali (Prokaryotes > Bacteria > Bacteroidota > Mucilaginibacter)
Projected from a reference pathway through KEGG orthologs, so not all of it need apply to this organism.
Class: Genetic Information Processing > Transcription

[Genes]
rpoB (MgSA37_03613): DNA-directed RNA polymerase subunit beta [K03043; EC 2.7.7.6]
rpoC (MgSA37_03612): DNA-directed RNA polymerase subunit beta' [K03046; EC 2.7.7.6]
rpoA (MgSA37_01055): DNA-directed RNA polymerase subunit alpha [K03040; EC 2.7.7.6]
